AGORA2 Aggregatibacter aphrophilus F0387: Pentose and glucuronate interconversions
Organism: Aggregatibacter aphrophilus F0387
16 reactions and 21 genes.

reaction | equation | compartment | EC | gene rule | PMID
A5PISO: arabinose-5-phosphate isomerase | D-ribulose 5-phosphate(2-) <-> D-Arabinose 5-phosphate | cytosol | 5.3.1.13 | HMPREF9335_RS09155 | -
ARAI: L-arabinose isomerase | L-arabinose <-> L-Ribulose | cytosol | 5.3.1.4 | HMPREF9335_RS00260 or HMPREF9335_RS03405 | -
DDGLK: 2-dehydro-3-deoxygluconokinase | 2-Dehydro-3-deoxy-D-gluconate + ATP -> 2-Dehydro-3-deoxy-D-gluconate 6-phosphate + ADP + proton | cytosol | 2.7.1.178, 2.7.1.45 | HMPREF9335_RS10355 | -
DRIBI: D ribose aldose ketose isomerase | D-ribose <-> D-ribulose | cytosol | - | HMPREF9335_RS09120 | -
GLACOR: L-Galactono-1,4-lactone:oxygen 3-oxidoreductase | L-Galactono-1,4-lactone + O2 <-> L-ascorbate + Hydrogen peroxide + proton | cytosol | - | WP_005702117.1 | -
GLHAH: D-Galactono-1,4-lactone hydroxyacylhydrolase | gamma-D-Galactonolactone + Water <-> D-Galactonate + proton | cytosol | - | WP_005701699.1 | -
GLRNTPT: ATP:D-galacturonate 1-phosphotransferase | ATP + D-Galacturonate <-> ADP + D-Galacturonate 1-phosphate | cytosol | - | WP_005700948.1 | -
GUI1: glucuronate isomerase (D-glucuronate) | D-glucuronate <-> D-Fructuronate | cytosol | 5.3.1.12 | WP_005702097.1 | -
GUI2: glucuronate isomerase (D-galacturonate) | D-Galacturonate <-> D-Tagaturonate | cytosol | 5.3.1.12 | WP_005702097.1 | -
PRKIN: ATP:D-ribulose-5-phosphate 1-phosphotransferase | ATP + D-ribulose 5-phosphate(2-) <-> ADP + proton + D-Ribulose 1,5-bisphosphate | cytosol | 2.7.1.19 | HMPREF9335_RS02695 | -
RB5PE: L-ribulose-5-phosphate 3-epimerase | L-Ribulose 5-phosphate <-> L-Xylulose 5-phosphate | cytosol | 5.1.3.22, 5.-.-.- | 679198.3.1833_38.peg | -
RBP4E: L-ribulose-phosphate 4-epimerase | L-Ribulose 5-phosphate <-> D-xylulose 5-phosphate(2-) | cytosol | 5.1.3.4 | HMPREF9335_RS07210 or WP_005701010.1 | -
UCPDOFAT: UDP-4-deoxy-4-formamido-L-arabinose:undecaprenyl-phosphate 4-deoxy-4-formamido-L-arabinosyltransferase | Uridine 5-diphospho-beta-(4-deoxy-4-formamido-L-arabinose) + Undecaprenyl phosphate <-> Undecaprenyl phosphate alpha-L-Ara4FN + UDP | cytosol | - | HMPREF9335_RS05285 | -
UCPGPT: UDP galactose:undecaprenyl-phosphate galactose phosphotransferase | Undecaprenyl phosphate + UDP-D-galactose(2-) <-> alpha-D-Galactosyl-diphosphoundecaprenol + UMP | cytosol | - | HMPREF9335_RS09875 | -
UDPGDr: UDPglucoseNAD+ oxidoreductase | Water + 2 Nicotinamide adenine dinucleotide + UDPglucose <-> 3 proton + 2 Nicotinamide adenine dinucleotide - reduced + UDP-D-glucuronate | cytosol | 1.1.1.22 | WP_005701377.1 or (HMPREF9335_RS05775 or WP_005701256.1 or HMPREF9335_RS06255) | -
XYLI1: xylose isomerase | aldehydo-D-xylose <-> D-xylulose | cytosol | 5.3.1.5 | WP_005700374.1 or HMPREF9335_RS09695 | -

Genes: HMPREF9335_RS09155, HMPREF9335_RS00260, HMPREF9335_RS03405, HMPREF9335_RS10355, HMPREF9335_RS09120, WP_005702117.1, WP_005701699.1, WP_005700948.1, WP_005702097.1, HMPREF9335_RS02695, 679198.3.1833_38.peg, HMPREF9335_RS07210, WP_005701010.1, HMPREF9335_RS05285, HMPREF9335_RS09875, WP_005701377.1, HMPREF9335_RS05775, WP_005701256.1, HMPREF9335_RS06255, WP_005700374.1, HMPREF9335_RS09695